SLIT2: predicted functional interactions
Reactome functional interaction network. Organism: Homo sapiens.

SLIT2 has a predicted functional interaction (classifier score) with PDGFRA (0.89), ROBO4 (0.88).